Organism: Brucella cytisi. Proteins placed by automatic annotation (unreviewed entries).

Member: glucose-6-phosphate isomerase (EC 5.3.1.9). Genes: pgi (BLA27_11930, A0A1J6HYK5)
  alpha-D-glucose 6-phosphate = beta-D-fructose 6-phosphate [RHEA:11816]
Member: triose-phosphate isomerase (EC 5.3.1.1). Genes: BLA27_03310 (A0A1J6HPR7), tpiA (BLA27_01695, A0A1J6IK17)
  D-glyceraldehyde 3-phosphate = dihydroxyacetone phosphate [RHEA:18585]
Member: phosphoenolpyruvate carboxykinase (ATP) (EC 4.1.1.49). Genes: pckA (BLA27_23890, A0A1J6HCW1)
  oxaloacetate + ATP = phosphoenolpyruvate + ADP + CO2 [RHEA:18617]
Member: pyruvate carboxylase (EC 6.4.1.1). Genes: BLA27_21105 (A0A1J6I936)
  hydrogencarbonate + pyruvate + ATP = oxaloacetate + ADP + phosphate + H(+) [RHEA:20844]

Pathway: gluconeogenesis (carbohydrate biosynthesis) in Brucella cytisi.
